# IgSF CAM signaling - Herpailurus yagouaroundi (jaguarundi)
KEGG pathway pyu04517
Organism: Herpailurus yagouaroundi (jaguarundi) (Eukaryotes > Animals > Mammals > Carnivora)
Derived from the reference map by orthology, which does not show that the pathway is active here.

## Interactions and regulation (reference wiring, genes placed by orthology)
  Key: -> activation, -| inhibition, => induced expression, =| repressed expression, --- binding, -+- dissociation, ..> indirect effect, -/- lost interaction, ... state change.
  NRCAM --- NRCAM
  NRCAM -> the complex of NRP2 + PLXNA2 group (PLXNA2, PLXNA1, PLXNA3, PLXNA4); ANK2/ANK3; EZR; KCNQ2/KCNQ3
  ANK2/ANK3 --- SPTBN4 group (SPTBN4, SPTBN1, SPTBN5, SPTAN1, SPTBN2)
  EZR --- ACTB/ACTG1
  F11R --- F11R
  F11R -> AFDN; RAPGEF6/RAPGEF2; the complex of PARD3 + PARD6B/PARD6G/PARD6A + PRKCI; TJP1/TJP2
  RAPGEF6/RAPGEF2 -> RAP1A/RAP1B
  AFDN -> RAP1A/RAP1B
  NFASC --- NRCAM
  CNTN1/CNTN2 --- NRCAM
  GLDN --- NRCAM
  NTN1 --- DCC
  DCC -> PTK2; NCK1; PAK1; PLCG1/PLCG2
  PTK2 -> FYN/SRC
  FYN/SRC -> RHOA
  PLCG1/PLCG2 -> D-myo-Inositol 1,4,5-trisphosphate
  PAK1 -> CDC42/121017794 [CDC42]; RAC1
  NCK1 -> CDC42/121017794 [CDC42]; RAC1
  NTN1 --- the complex of UNC5A group (UNC5A, UNC5D, UNC5B, UNC5C) + DCC
  the complex of UNC5A group + DCC -> PTPN11/121018849 [PTPN11]
  SRC -> the complex of UNC5A group + DCC (phosphorylation)
  PTK2 -> the complex of UNC5A group + DCC (phosphorylation)
  ITGA5/ITGB3 --- F11R
  ITGAL/ITGB2 --- F11R
  JAM2/JAM3 --- JAM2
  JAM2 -> the complex of PARD3 + PARD6B/PARD6G/PARD6A + PRKCI; TJP1/TJP2
  ITGA4/ITGB1 --- JAM2
  JAM2/JAM3 --- JAM3
  JAM3 -> the complex of PARD3 + PARD6B/PARD6G/PARD6A + PRKCI; TJP1/TJP2
  CXADR --- JAM3
  ITGB2/121022168 [ITGAM] --- JAM3
  L1CAM --- L1CAM
  L1CAM -> KDR; FGFR1; the complex of NRP1 + PLXNA2 group; ANK2/ANK3; EZR; MAP2
  MAP2 --- TUBAL3 group (TUBAL3, TUBA8, TUBA4A, MC1R, TUBB1, TUBB4B, TUBB2B, TUBB2A, TUBB4A, TUBB, TUBB6, 121021590 [TUBA], 121038622 [TUBA], 121038623 [TUBA], 121038624 [TUBA])
  CNTN1/CNTN2 --- L1CAM
  GLDN --- NFASC
  NFASC -> ANK2/ANK3; EZR; SCN8A
  SLIT1/SLIT2 --- ROBO1/ROBO2
  ROBO1/ROBO2 -> SRGAP2/SRGAP1/SRGAP3; ABL1
  ROBO1/ROBO2 -| AKT2/AKT3/AKT1
  ABL1 -| CTNNB1 (phosphorylation)
  CTNNB1 --- CDH2
  SRGAP2/SRGAP1/SRGAP3 -| CDC42/121017794 [CDC42]; RHOA
  AKT2/AKT3/AKT1 -| GSK3B (phosphorylation)
  GSK3B -| CTNNB1 (phosphorylation)
  ROBO3 -> ROBO1/ROBO2
  ITGB2/121022199 [ITGAX] --- JAM3
  ITGA5/ITGB3 --- JAM3
  IGSF5 --- IGSF5
  IGSF5 -> MAGI1
  JAML/JAM3 --- CXADR
  CXADR -> TJP1; MPDZ; MAGI1; RAPGEF6
  MAGI1 -> RAP1A/RAP1B
  RAPGEF6 -> RAP1A/RAP1B
  CXADR --- CXADR
  NRCAM --- NFASC
  the complex of CNTNAP1 + CNTN1 --- NFASC
  SLIT2 --- ROBO2
  ROBO2 -| NCK1
  ROBO2 -> SRGAP2/SRGAP1/SRGAP3
  SRGAP2/SRGAP1/SRGAP3 -| the complex of MYH10 group (MYH10, MYH14, MYH11, MYH9) + MYL9 group (MYL9, MYL6B, MYL6, 121033141 [MYL12], 121033142 [MYL12])
  NCK1 -> the complex of WASL + PAK4 group (PAK4, PAK6, PAK1, PAK2, PAK3, PAK5)
  the complex of WASL + PAK4 group -> ACTB/ACTG1
  NPHS1 -> NCK1
  ESAM --- ESAM
  ESAM -> MAGI1
  CLMP --- CLMP
  CLMP -> TJP1
  JAML --- JAML
  CXADR --- JAML
  CNTN1 --- CNTN1
  CNTN1 -> EPB41L1/EPB41L2/EPB41L3; FYN
  EPB41L1/EPB41L2/EPB41L3 --- SPTAN1/SPTBN2
  NFASC --- CNTN1
  L1CAM --- CNTN1
  NRCAM --- CNTN1
  PTPRZ1 --- CNTN1
  CNTN2 --- CNTN2
  CNTN2 -> EPB41L1/EPB41L2/EPB41L3; KCNA1 group (KCNA1, KCNA2, KCNA4, KCNA6); LYN
  CNTNAP1 -> CNTN1
  SLIT2 --- the complex of ROBO1 + ROBO4
  the complex of ROBO1 + ROBO4 -> UNC5A group; CDC42/121017794 [CDC42]; PXN
  UNC5A group -| KDR
  PXN -| ARF6
  ARF6 -> RAC1
  CDC42/121017794 [CDC42] -> BAIAP2
  BAIAP2 -> ACTB/ACTG1 (indirect effect)
  ITGA4/ITGB1 --- JAML
  PTPRD/PTPRF/PTPRS --- PTPRD/PTPRF/PTPRS
  PTPRD/PTPRF/PTPRS -> PPFIA3 group (PPFIA3, PPFIA4, PPFIA1, PPFIA2); the complex of CASKIN2/CASKIN1 + CASK; TRIO
  PPFIA3 group -> ERC1; RIMS1; GRIP1/GRIP2
  TRIO -> RHOA; RAC1
  LRFN5 --- PTPRD/PTPRF/PTPRS
  LRRC4B --- PTPRD/PTPRF/PTPRS
  LRRC4C --- PTPRF
  NCAM1/NCAM2 --- CNTN2
  L1CAM --- CNTN2
  NRCAM --- CNTN2
  APP --- CNTN2
  PTPRZ1 --- CNTN2
  CNTNAP2 -> CNTN2
  NPHS1 --- NPHS1; KIRREL2/KIRREL1/KIRREL3
  KIRREL2/KIRREL1/KIRREL3 -> CD2AP; TJP1; NCK1/NCK2; the complex of PARD3 + PARD6B/PARD6G/PARD6A + PRKCI; CASK
  NCK1/NCK2 -> WASL (indirect effect)
  WASL -> ARPC5 group (ARPC5, ARPC5L, ARPC4, ARPC3, ARPC1A, ARPC1B, ACTR3B, ACTR3, ACTR2, ARPC2, 121020166 [ARPC1A_B]) (indirect effect)
  ARPC5 group -> ACTB/ACTG1
  TJP1 -> MAGI1/MAGI2 (indirect effect)
  MAGI1/MAGI2 -> ACTB/ACTG1
  CD2AP -> NPHS2 (indirect effect)
  NPHS2 -> TRPC6; ACTB/ACTG1
  NPHS1 -> CD2AP; TJP1; NCK1/NCK2; the complex of PARD3 + PARD6B/PARD6G/PARD6A + PRKCI
  KIRREL2/KIRREL1/KIRREL3 --- NPHS1; KIRREL2/KIRREL1/KIRREL3
  NTRK3 --- PTPRS
  PTPRS -> CTNNB1 (dephosphorylation)
  CTNNB1 --- CDH1
  LRRTM4 --- PTPRS
  SLITRK1 group (SLITRK1, SLITRK5, SLITRK6, SLITRK2) --- PTPRS
  IL1RAPL2/IL1RAPL1 --- PTPRD
  PTPRD -> MTSS2/MTSS1
  IL1RAP --- PTPRD
  NLGN2 group (NLGN2, NLGN4X, NLGN3, NLGN1) --- PTPRD
  MPZ --- MPZ
  MPZ -> 121038057 [PMP2]; PMP22; MBP
  FGA/FGB/FGG --- ICAM1
  ICAM1 -> PRKCA/PRKCB/PRKCG (indirect effect) via Calcium cation
  ICAM1 -> RHOA/RAC1 (indirect effect)
  ICAM1 -> RDX group (RDX, EZR, 121024046 [MSN], 121024395 [MSN]); ACTN4/ACTN1
  RHOA/RAC1 -> PTK2; BCAR1; PXN; MYLK2 group (MYLK2, MYLK4, MYLK, MYLK3) (indirect effect)
  RHOA/RAC1 -> RDX group; ACTN4/ACTN1
  ACTN4/ACTN1 --- ACTB/ACTG1
  RDX group --- ACTB/ACTG1
  PRKCA/PRKCB/PRKCG -> MAPK11 group (MAPK11, MAPK14, MAPK13, MAPK12); MAPK9/MAPK10/MAPK8; MAPK3/MAPK1 (indirect effect)
  ITGB2/121022168 [ITGAM] --- ICAM1; ICAM2
  ICAM2 -> RDX group; ACTN4/ACTN1
  ITGAL/ITGB2 --- ICAM1; ICAM2; ICAM3
  ICAM3 -> RDX group; ACTN4/ACTN1
  SLITRK1/SLITRK3/SLITRK2 --- PTPRD
  NECTIN3/NECTIN1/NECTIN4 --- NECTIN1
  NECTIN1 -> AFDN
  AFDN -> LMO7; SSX2IP; ACTN4/ACTN1; SORBS1; VCL; CDC42/121017794 [CDC42]
  SSX2IP -> ACTB/ACTG1
  LMO7 -> ACTB/ACTG1
  ACTN4/ACTN1 -> ACTB/ACTG1
  CDC42/121017794 [CDC42] -> IQGAP1 (indirect effect)
  RAP1A/RAP1B -> IQGAP1 (indirect effect)
  SORBS1 -> ACTB/ACTG1
  VCL -> ACTB/ACTG1
  CD96 --- NECTIN1
  NECTIN3/NECTIN2 --- NECTIN2
  NECTIN2 -> AFDN
  TIGIT --- NECTIN2
  GD1b/D-Galactosyl-N-acetyl-D-galactosaminyl-(N-acetylneuraminyl)-D-galactosyl-D-glucosylceramide/N-Acetylneuraminyl-D-galactosyl-N-acetyl-D-galactosaminyl-(N-acetylneuraminyl)-D-galactosyl-D-glucosylceramide --- MAG
  MAG -> TUBAL3 group; DYNLL1/DYNLL2/121036683 [DYNLL]
  121013902 [CLEC4L_M] --- ICAM2; ICAM3
  SLAMF1 --- SLAMF1
  SLAMF1 -> SH2D1A; SH2D1B; PTPN6/PTPN11/121018849 [PTPN11]; INPP5D; CSK
  SH2D1A -> FYN/LCK
  FYN/LCK -> PRKCQ; INPP5D (phosphorylation)
  INPP5D -> DOK1/DOK2 (indirect effect)
  DOK1/DOK2 -> RASA1 (indirect effect)
  SH2D1B -> FYN
  FYN -> PLCG1/PLCG2 (phosphorylation)
  PLCG1/PLCG2 -> Calcium cation (indirect effect)
  PLCG1/PLCG2 -> MAPK3/MAPK1 (indirect effect)
  CD244 --- CD48
  CD48 -> SH2D1A; SH2D1B; PTPN6/PTPN11/121018849 [PTPN11]; INPP5D; CSK
  CD226 --- NECTIN2
  NECTIN3 group (NECTIN3, PVR, NECTIN1, NECTIN2, NECTIN4) --- NECTIN3
  NECTIN3 -> AFDN
  TIGIT --- NECTIN3
  NECTIN1/NECTIN4 --- NECTIN4
  NECTIN4 -> AFDN
  CADM4 group (CADM4, CADM1, CADM2, CADM3, NECTIN1) --- CADM3
  CADM3 -> CASK; MPP3/PALS2; EPB41L1/EPB41L2/EPB41L3
  MPP3/PALS2 -> ACTB/ACTG1 (indirect effect)
  CASK -> ACTB/ACTG1 (indirect effect)
  EPB41L1/EPB41L2/EPB41L3 -> ACTB/ACTG1 (indirect effect)
  CADM1 group (CADM1, CADM2, NECTIN3, CADM3) --- CADM1
  CADM1 -> CASK; MPP3/PALS2; EPB41L1/EPB41L2/EPB41L3
  CD2 --- CD48
  LY9 --- LY9
  LY9 -> SH2D1A; SH2D1B; PTPN6/PTPN11/121018849 [PTPN11]; INPP5D; CSK
  CD48 --- CD244
  CD244 -> SH2D1A; SH2D1B; PTPN6/PTPN11/121018849 [PTPN11]; INPP5D; CSK
  CD84 --- CD84
  CD84 -> SH2D1A; SH2D1B; PTPN6/PTPN11/121018849 [PTPN11]; INPP5D; CSK
  SLAMF6 --- SLAMF6
  SLAMF6 -> SH2D1A; SH2D1B; PTPN6/PTPN11/121018849 [PTPN11]; INPP5D; CSK
  SLAMF7 --- SLAMF7
  SLAMF7 -> SH2D1A; SH2D1B; PTPN6/PTPN11/121018849 [PTPN11]; INPP5D; CSK
  CRTAM --- CADM1
  PVR/NECTIN2 --- CD226
  CD226 -> the complex of ITGAL/ITGB2 + FYN; GRB2
  GRB2 -> LCP2
  GRB2 -> PIK3R2 group (PIK3R2, PIK3R1, PIK3R3, PIK3CD, PIK3CB, PIK3CA) (indirect effect)
  PIK3R2 group -> AKT2/AKT3/AKT1 (indirect effect)
  AKT2/AKT3/AKT1 -| FOXO1 (phosphorylation)
  LCP2 -> VAV1/VAV2/VAV3 (indirect effect)
  VAV1/VAV2/VAV3 -> PLCG1/PLCG2 (indirect effect)
  CD80 --- CD28
  CD28 -> PIK3R2 group; GRB2
  PIK3R2 group -> PDPK1 (indirect effect)
  PDPK1 -> AKT2/AKT3/AKT1 (indirect effect)
  CD86 --- CD28
  NECTIN3/PVR/NECTIN2 --- TIGIT
  TIGIT -> GRB2
  GRB2 -> INPP5D
  INPP5D -| MAP2K1/MAP2K2; PIK3R2 group; TRAF6 (indirect effect)
  PVR/NECTIN1 --- CD96
  CD96 -> GRB2

## Genes
  MYLK2 (121012339): myosin light chain kinase 2, skeletal/cardiac muscle [K00907; EC 2.7.11.18]
  MYLK4 (121020417): myosin light chain kinase family member 4 isoform X1 [K00907; EC 2.7.11.18]
  MYLK (121036344): myosin light chain kinase, smooth muscle isoform X1 [K00907; EC 2.7.11.18]
  MYLK3 (121045237): myosin light chain kinase 3 isoform X1 [K00907; EC 2.7.11.18]
  PIK3CD (121020585): phosphatidylinositol 4,5-bisphosphate 3-kinase catalytic subunit delta isoform isoform X1 [K00922; EC 2.7.1.153]
  PIK3CB (121033733): phosphatidylinositol 4,5-bisphosphate 3-kinase catalytic subunit beta isoform [K00922; EC 2.7.1.153]
  PIK3CA (121034018): phosphatidylinositol 4,5-bisphosphate 3-kinase catalytic subunit alpha isoform [K00922; EC 2.7.1.153]
  PLCG1 (121012188): 1-phosphatidylinositol 4,5-bisphosphate phosphodiesterase gamma-1 isoform X1 [K01116; EC 3.1.4.11]
  CTNNB1 (121033506): catenin beta-1 isoform X1 [K02105]
  PIK3R2 (121011002): phosphatidylinositol 3-kinase regulatory subunit beta [K02649]
  PIK3R1 (121014969): phosphatidylinositol 3-kinase regulatory subunit alpha isoform X1 [K02649]
  PIK3R3 (121027050): phosphatidylinositol 3-kinase regulatory subunit gamma [K02649]
  PRKCA (121015308): protein kinase C alpha type isoform X1 [K02677; EC 2.7.11.13]
  GSK3B (121036286): glycogen synthase kinase-3 beta isoform X1 [K03083; EC 2.7.11.26]
  INPP5D (121014410): phosphatidylinositol 3,4,5-trisphosphate 5-phosphatase 1 isoform X1 [K03084; EC 3.1.3.86]
  TRAF6 (121043535): TNF receptor-associated factor 6 [K03175; EC 2.3.2.27]
  FGA (121028296): fibrinogen alpha chain [K03903]
  FGB (121028303): fibrinogen beta chain [K03904]
  FGG (121028250): fibrinogen gamma chain [K03905]
  PARD3 (121014621): partitioning defective 3 homolog isoform X1 [K04237]
  RASA1 (121013519): ras GTPase-activating protein 1 isoform X1 [K04352]
  RAP1A (121027680): ras-related protein Rap-1A isoform X1 [K04353]
  FGFR1 (121017369): fibroblast growth factor receptor 1 isoform X1 [K04362; EC 2.7.10.1]
  GRB2 (121017912): growth factor receptor-bound protein 2 [K04364]
  MAP2K1 (121041863): dual specificity mitogen-activated protein kinase kinase 1 isoform X1 [K04368; EC 2.7.12.2]
  MAP2K2 (121021465): dual specificity mitogen-activated protein kinase kinase 2 isoform X1 [K04369; EC 2.7.12.2]
  MAPK3 (121022226): mitogen-activated protein kinase 3 [K04371; EC 2.7.11.24]
  MAPK1 (121023018): mitogen-activated protein kinase 1 [K04371; EC 2.7.11.24]
  RAC1 (121017559): ras-related C3 botulinum toxin substrate 1 isoform X1 [K04392]
  121017794: cell division control protein 42 homolog [K04393]
  CDC42 (121022813): cell division control protein 42 homolog isoform X1 [K04393]
  PAK1 (121039327): serine/threonine-protein kinase PAK 1 [K04409; EC 2.7.11.1]
  PAK2 (121036392): serine/threonine-protein kinase PAK 2 [K04410; EC 2.7.11.1]
  MAPK9 (121010516): mitogen-activated protein kinase 9 isoform X1 [K04440; EC 2.7.11.24]
  MAPK10 (121033019): mitogen-activated protein kinase 10 isoform X1 [K04440; EC 2.7.11.24]
  MAPK8 (121036923): mitogen-activated protein kinase 8 isoform X1 [K04440; EC 2.7.11.24]
  MAPK11 (121024845): mitogen-activated protein kinase 11 [K04441; EC 2.7.11.24]
  MAPK14 (121029354): mitogen-activated protein kinase 14 isoform X1 [K04441; EC 2.7.11.24]
  MAPK13 (121029356): mitogen-activated protein kinase 13 isoform X1 [K04441; EC 2.7.11.24]
  MAPK12 (121040120): mitogen-activated protein kinase 12 [K04441; EC 2.7.11.24]
  AKT2 (121011444): RAC-beta serine/threonine-protein kinase isoform X1 [K04456; EC 2.7.11.1]
  AKT3 (121015111): RAC-gamma serine/threonine-protein kinase isoform X1 [K04456; EC 2.7.11.1]
  AKT1 (121032358): RAC-alpha serine/threonine-protein kinase isoform X1 [K04456; EC 2.7.11.1]
  RHOA (121011198): transforming protein RhoA [K04513]
  APP (121036049): amyloid beta A4 protein [K04520]
  IL1RAP (121034154): interleukin 1 receptor accessory protein [K04723]
  SCN8A (121038559): voltage-gated sodium channel type VIII alpha [K04840]
  KCNA1 (121021906): potassium voltage-gated channel Shaker-related subfamily A member 1 [K04874]
  KCNA2 (121027656): potassium voltage-gated channel Shaker-related subfamily A member 2 [K04875]
  KCNA4 (121043617): potassium voltage-gated channel subfamily A member 4 [K04877]
  KCNA6 (121022063): potassium voltage-gated channel Shaker-related subfamily A member 6 [K04879]
  KCNQ2 (121020035): potassium voltage-gated channel subfamily KQT member 2 isoform X1 [K04927]
  KCNQ3 (121043081): potassium voltage-gated channel subfamily KQT member 3 [K04928]
  TRPC6 (121020808): transient receptor potential cation channel subfamily C member 6 [K04969]
  KDR (121035518): vascular endothelial growth factor receptor 2 isoform X1 [K05098; EC 2.7.10.1]
  NTRK3 (121042420): NT-3 growth factor receptor isoform X1 [K05101; EC 2.7.10.1]
  IL1RAPL2 (121025741): X-linked interleukin-1 receptor accessory protein-like 2 [K05170]
  IL1RAPL1 (121025936): interleukin-1 receptor accessory protein-like 1 [K05170]
  CD80 (121036277): T-lymphocyte activation antigen CD80 isoform X1 [K05412]
  CD86 (121036316): T-lymphocyte activation antigen CD86 isoform X1 [K05413]
  BAIAP2 (121018033): brain-specific angiogenesis inhibitor 1-associated protein 2 isoform X1 [K05627]
  MAGI2 (121028806): membrane-associated guanylate kinase, WW and PDZ domain-containing protein 2 isoform X1 [K05629]
  MAGI1 (121016755): membrane-associated guanylate kinase, WW and PDZ domain-containing protein 1 isoform X1 [K05631]
  CDH1 (121009705): cadherin-1 [K05689]
  ACTB (121017536): actin, cytoplasmic 1 [K05692]
  ACTG1 (121018052): actin, cytoplasmic 2 [K05692]
  PTPRF (121026991): receptor-type tyrosine-protein phosphatase F isoform X1 [K05695; EC 3.1.3.48]
  PTPN6 (121021913): tyrosine-protein phosphatase non-receptor type 6 isoform X1 [K05697; EC 3.1.3.48]
  ACTN4 (121011499): alpha-actinin-4 isoform X1 [K05699]
  ACTN1 (121031963): alpha-actinin-1 isoform X1 [K05699]
  VCL (121036807): vinculin isoform X1 [K05700]
  TJP1 (121042506): tight junction protein ZO-1 isoform X1 [K05701]
  AFDN (121013486): afadin [K05702]
  FYN (121029911): tyrosine-protein kinase Fyn isoform X1 [K05703; EC 2.7.10.2]
  SRC (121012223): proto-oncogene tyrosine-protein kinase Src isoform X1 [K05704; EC 2.7.10.2]
  ITGAL (121022236): integrin alpha-L isoform X1 [K05718]
  ITGB1 (121014630): integrin beta-1 isoform X1 [K05719]
  PTK2 (121043038): focal adhesion kinase 1 isoform X1 [K05725; EC 2.7.10.2]
  BCAR1 (121009797): breast cancer anti-estrogen resistance protein 1 isoform X1 [K05726]
  CSK (121041995): tyrosine-protein kinase CSK [K05728; EC 2.7.10.4]
  VAV1 (121014117): proto-oncogene vav [K05730]
  VAV2 (121021239): guanine nucleotide exchange factor VAV2 [K05730]
  VAV3 (121027595): guanine nucleotide exchange factor VAV3 isoform X1 [K05730]
  PAK3 (121025715): serine/threonine-protein kinase PAK 3 isoform X1 [K05733; EC 2.7.11.1]
  PAK4 (121011476): serine/threonine-protein kinase PAK 4 isoform X1 [K05734; EC 2.7.11.1]
  PAK6 (121041497): serine/threonine-protein kinase PAK 6 isoform X1 [K05735; EC 2.7.11.1]
  PAK5 (121012482): serine/threonine-protein kinase PAK 5 isoform X1 [K05736; EC 2.7.11.1]
  ARPC5 (121011831): actin-related protein 2/3 complex subunit 5 [K05754]
  ARPC5L (121034984): actin-related protein 2/3 complex subunit 5-like protein [K05754]
  ARPC4 (121041297): actin-related protein 2/3 complex subunit 4 [K05755]
  ARPC3 (121010349): actin-related protein 2/3 complex subunit 3 [K05756]
  ARPC1A (121017588): actin-related protein 2/3 complex subunit 1A [K05757]
  ARPC1B (121017590): actin-related protein 2/3 complex subunit 1B [K05757]
  121020166: LOW QUALITY PROTEIN: actin-related protein 2\/3 complex subunit 1A-like [K05757]
  ARPC2 (121031058): actin-related protein 2/3 complex subunit 2 [K05758]
  PXN (121010235): paxillin isoform X1 [K05760]
  RDX (121035357): radixin isoform X1 [K05762]
  121024046: moesin [K05763]
  121024395: moesin-like [K05763]
  LYN (121038252): tyrosine-protein kinase Lyn isoform X1 [K05854; EC 2.7.10.2]
  LCK (121025386): lymphocyte cell-specific protein tyrosine kinase [K05856; EC 2.7.10.2]
  PLCG2 (121009974): 1-phosphatidylinositol 4,5-bisphosphate phosphodiesterase gamma-2 [K05859; EC 3.1.4.11]
  PRKCI (121033978): protein kinase C iota type [K06069; EC 2.7.11.13]
  NECTIN1 (121035521): nectin-1 isoform X1 [K06081]
  LMO7 (121037841): LIM domain only protein 7 isoform X1 [K06084]
  SSX2IP (121027389): synovial sarcoma, X breakpoint 2 interacting protein [K06085]
  SORBS1 (121037029): sorbin and SH3 domain-containing protein 1 isoform X1 [K06086]
  F11R (121015492): junctional adhesion molecule 1 [K06089]
  PARD6B (121019874): partitioning defective protein 6 [K06093]
  PARD6G (121033232): partitioning defective protein 6 [K06093]
  PARD6A (121045465): partitioning defective protein 6 [K06093]
  MPDZ (121034466): multiple PDZ domain protein [K06095]
  TJP2 (121013660): tight junction protein 2 [K06098]
  CASK (121026140): peripheral plasma membrane protein CASK isoform X1 [K06103; EC 2.7.11.1]
  SPTAN1 (121035070): spectrin alpha chain, non-erythrocytic 1 isoform X1 [K06114]
  SPTBN4 (121011415): spectrin beta, non-erythrocytic 1/4/5 [K06115]
  SPTBN1 (121016287): spectrin beta, non-erythrocytic 1/4/5 [K06115]
  SPTBN5 (121041556): spectrin beta, non-erythrocytic 1/4/5 [K06115]
  PDPK1 (121019662): 3-phosphoinositide-dependent protein kinase 1 isoform X1 [K06276; EC 2.7.11.1]
  CD2 (121027770): T-cell surface antigen CD2 [K06449]
  121022168: integrin alpha-M-like isoform X1 [K06461]
  121022199: integrin alpha X [K06462]
  ITGB2 (121035856): integrin beta-2 isoform X1 [K06464]
  CD28 (121030946): T-cell-specific surface glycoprotein CD28 [K06470]
  CD48 (121015497): CD48 antigen [K06479]
  ITGA4 (121030775): integrin alpha-4 isoform X1 [K06483]
  ITGA5 (121038440): integrin alpha-5 [K06484]
  ICAM3 (121013972): intercellular adhesion molecule 3 [K06486]
  ICAM1 (121013964): intercellular adhesion molecule 1 isoform X1 [K06490]
  NCAM1 (121035396): neural cell adhesion molecule 1 isoform X1 [K06491]
  NCAM2 (121036060): neural cell adhesion molecule 2 isoform X1 [K06491]
  ITGB3 (121020145): integrin beta-3 [K06493]
  CD84 (121015499): CD84 antigen [K06511]
  CD96 (121036212): CD96 antigen [K06517]
  ICAM2 (121015271): intercellular adhesion molecule 2 [K06523]
  NECTIN2 (121018581): nectin-2 isoform X1 [K06531]
  SLAMF1 (121015498): signaling lymphocytic activation molecule family member 1 [K06536]
  PVR (121018869): poliovirus receptor [K06539]
  L1CAM (121025095): L1 cell adhesion molecule [K06550]
  121013902: CD209 antigen-like protein E [K06563]
  CD226 (121032813): CD226 antigen [K06567]
  LY9 (121015495): lymphocyte antigen 9 [K06570]
  CD244 (121015494): natural killer cell receptor 2B4 [K06582]
  NECTIN3 (121036210): nectin-3 isoform X1 [K06592]
  NECTIN4 (121015490): nectin-4 isoform X1 [K06593]
  ABL1 (121035113): tyrosine-protein kinase ABL1 [K06619; EC 2.7.10.2]
  NRP1 (121014625): neuropilin 1 [K06724]
  SLAMF7 (121015496): SLAM family member 7 [K06733]
  JAM2 (121036055): junctional adhesion molecule 2 [K06735]
  CDH2 (121033051): cadherin 2, type 1, N-cadherin [K06736]
  ROBO1 (121036087): roundabout, axon guidance receptor 1 [K06753]
  ROBO2 (121036085): roundabout homolog 2 isoform X1 [K06754]
  ROBO3 (121035582): roundabout, axon guidance receptor 3 [K06755]
  NRCAM (121028902): neuronal cell adhesion molecule [K06756]
  NFASC (121021605): neurofascin [K06757]
  CNTN1 (121038718): contactin 1 [K06759]
  CNTN2 (121021724): contactin 2 [K06760]
  DCC (121032914): deleted in colorectal carcinoma [K06765]
  MPZ (121015471): myelin protein zero [K06770]
  MAG (121011576): myelin associated glycoprotein [K06771]
  PTPRD (121020821): receptor-type tyrosine-protein phosphatase delta [K06777; EC 3.1.3.48]
  PTPRS (121021316): receptor-type tyrosine-protein phosphatase S [K06778; EC 3.1.3.48]
  CADM3 (121015538): cell adhesion molecule 3 [K06780]
  CADM1 (121035420): cell adhesion molecule 1 [K06781]
  CADM2 (121036098): cell adhesion molecule 2 [K06782]
  CADM4 (121018545): cell adhesion molecule 4 [K06783]
  ROBO4 (121035583): roundabout, axon guidance receptor 4 [K06784]
  JAM3 (121035660): junctional adhesion molecule 3 [K06785]
  IGSF5 (121035924): junctional adhesion molecule 4 [K06786]
  ESAM (121035579): endothelial cell adhesion molecule [K06787]
  CXADR (121036063): coxsackievirus and adenovirus receptor [K06788]
  CLMP (121035558): adipocyte-specific adhesion molecule [K06789]
  NRP2 (121030955): neuropilin-2 isoform X1 [K06819]
  PLXNA2 (121011711): plexin A [K06820]
  PLXNA1 (121022274): plexin A [K06820]
  PLXNA3 (121025036): plexin A [K06820]
  PLXNA4 (121028317): plexin A [K06820]
  SLIT1 (121037055): slit 1 [K06838]
  SLIT2 (121037665): slit 2 [K06839]
  NTN1 (121015918): netrin 1 [K06843]
  FOXO1 (121012888): forkhead box protein O1 [K07201]
  PTPN11 (121010320): tyrosine-protein phosphatase non-receptor type 11 isoform X1 [K07293; EC 3.1.3.48]
  121018849: tyrosine-protein phosphatase non-receptor type 11 [K07293; EC 3.1.3.48]
  LCP2 (121010762): lymphocyte cytosolic protein 2 isoform X1 [K07361]
  NCK1 (121033714): cytoplasmic protein NCK1 isoform X1 [K07365]
  TUBAL3 (121014875): tubulin alpha chain-like 3 [K07374]
  121021590: tubulin alpha-8 chain-like [K07374]
  TUBA8 (121022084): tubulin alpha-8 chain [K07374]
  TUBA4A (121031099): tubulin alpha-4A chain [K07374]
  121038622: tubulin alpha-1B chain [K07374]
  121038623: tubulin alpha-1A chain [K07374]
  121038624: tubulin alpha-1C chain [K07374]
  MC1R (121009986): uncharacterized protein LOC121009986 [K07375]
  TUBB1 (121019953): tubulin beta-1 chain isoform X1 [K07375]
  TUBB4B (121020288): tubulin beta-4B chain [K07375]
  TUBB2B (121020299): tubulin beta-2B chain [K07375]
  TUBB2A (121020564): tubulin beta-2A chain [K07375]
  TUBB4A (121021542): tubulin beta-4A chain [K07375]
  TUBB (121023080): tubulin beta chain [K07375]
  TUBB6 (121033206): tubulin beta-6 chain isoform X1 [K07375]
  NLGN2 (121016007): neuroligin-2 [K07378]
  NLGN4X (121020186): neuroligin-4, X-linked isoform X1 [K07378]
  NLGN3 (121025278): neuroligin-3 isoform X1 [K07378]
  NLGN1 (121034004): neuroligin-1 isoform X1 [K07378]
  CNTNAP1 (121045038): contactin associated protein 1 [K07379]
  CNTNAP2 (121028158): contactin associated protein-like 2 [K07380]
  UNC5A (121011524): netrin receptor unc-5 [K07521]
  UNC5D (121020935): netrin receptor unc-5 [K07521]
  UNC5B (121036750): netrin receptor unc-5 [K07521]
  UNC5C (121038495): netrin receptor unc-5 [K07521]
  LRRC4C (121043528): netrin-G1 ligand [K07523]
  SRGAP2 (121021582): SLIT-ROBO Rho GTPase-activating protein 2 isoform X1 [K07526]
  SRGAP1 (121040827): SLIT-ROBO Rho GTPase-activating protein 1 isoform X1 [K07526]
  SRGAP3 (121041305): SLIT-ROBO Rho GTPase-activating protein 3 isoform X1 [K07526]
  RAP1B (121040776): ras-related protein Rap-1b [K07836]
  ARF6 (121031731): ADP-ribosylation factor 6 [K07941]
  SH2D1B (121020890): SH2 domain-containing protein 1B [K07989]
  SH2D1A (121025409): SH2 domain-containing protein 1A [K07990]
  EZR (121013243): LOW QUALITY PROTEIN: ezrin [K08007]
  RAPGEF2 (121027743): rap guanine nucleotide exchange factor 2 isoform X1 [K08018]
  RAPGEF6 (121010667): Rap guanine nucleotide exchange factor 6 [K08020]
  PTPRZ1 (121028419): receptor-type tyrosine-protein phosphatase zeta [K08114; EC 3.1.3.48]
  TRIO (121042786): triple functional domain protein isoform X1 [K08810; EC 2.7.11.1]
  ANK2 (121030716): ankyrin-2 [K09255]
  ANK3 (121036662): ankyrin-3 [K09259]
  MYH10 (121015925): myosin-10 isoform X1 [K10352]
  MYH14 (121019011): myosin-14 [K10352]
  MYH11 (121019817): myosin-11 [K10352]
  MYH9 (121040418): myosin-9 [K10352]
  DYNLL1 (121010232): dynein light chain LC8-type [K10418]
  121036683: dynein light chain LC8-type [K10418]
  DYNLL2 (121044733): dynein light chain LC8-type [K10418]
  MAP2 (121030998): microtubule-associated protein 2 [K10430]
  MYL6B (121040939): myosin light chain 6B [K12751]
  MYL6 (121040940): myosin light polypeptide 6 isoform X1 [K12751]
  MYL9 (121012246): myosin regulatory light polypeptide 9 isoform X1 [K12755]
  121033141: myosin regulatory light polypeptide 9 isoform X1 [K12757]
  121033142: myosin regulatory light chain 12B [K12757]
  CD2AP (121029550): CD2-associated protein [K13738]
  DOK1 (121019216): docking protein 1 [K14752]
  RIMS1 (121029661): regulating synaptic membrane exocytosis protein 1 isoform X1 [K15291]
  ERC1 (121022060): ELKS\/Rab6-interacting\/CAST family member 1 isoform X1 [K16072]
  TIGIT (121036263): T-cell immunoreceptor with Ig and ITIM domains [K16350]
  LRFN5 (121031696): leucine-rich repeat and fibronectin type-III domain-containing protein 5 [K16358]
  LRRC4B (121019012): netrin-G3 ligand [K16360]
  CRTAM (121035555): cytotoxic and regulatory T-cell molecule [K16361]
  GLDN (121041700): gliomedin [K16364]
  IQGAP1 (121042350): ras GTPase-activating-like protein IQGAP1 [K16848]
  SLAMF6 (121015500): SLAM family member 6 [K16852]
  ACTR2 (121019097): actin-related protein 2 isoform X1 [K17260]
  MBP (121032766): myelin basic protein isoform X1 [K17269]
  PRKCQ (121014850): protein kinase C theta type isoform X1 [K18052; EC 2.7.11.13]
  NPHS2 (121011868): podocin [K18268]
  ACTR3B (121022948): actin-related protein 3B isoform X1 [K18584]
  ACTR3 (121030461): actin-related protein 3 [K18584]
  PMP22 (121015869): peripheral myelin protein 22 [K19289]
  PRKCB (121019369): protein kinase C beta type isoform X1 [K19662; EC 2.7.11.13]
  PRKCG (121018827): protein kinase C gamma type isoform X1 [K19663; EC 2.7.11.13]
  NCK2 (121016467): cytoplasmic protein NCK2 [K19862]
  MTSS2 (121009775): protein MTSS 2 isoform X1 [K20128]
  MTSS1 (121042951): protein MTSS 1 isoform X1 [K20128]
  DOK2 (121039899): docking protein 2 [K20234]
  GRIP1 (121040071): glutamate receptor-interacting protein 1 [K20251]
  GRIP2 (121041214): glutamate receptor-interacting protein 2 isoform X1 [K20251]
  CASKIN2 (121017914): caskin-2 isoform X1 [K21952]
  CASKIN1 (121019333): caskin-1 [K21952]
  WASL (121028403): neural Wiskott-Aldrich syndrome protein [K23612]
  SPTBN2 (121023832): spectrin beta, non-erythrocytic 2 [K23932]
  EPB41L1 (121012252): band 4.1-like protein 1/2/3 [K23961]
  EPB41L2 (121013468): band 4.1-like protein 1/2/3 [K23961]
  EPB41L3 (121033157): band 4.1-like protein 1/2/3 [K23961]
  MPP3 (121045072): MAGUK p55 subfamily member 3 [K24049]
  NPHS1 (121011542): nephrin [K24496]
  121038057: myelin P2 protein [K24977]
  SLITRK1 (121037807): SLIT and NTRK-like protein 1 [K25832]
  SLITRK2 (121025109): SLIT and NTRK-like protein 2 [K25833]
  SLITRK3 (121033947): SLIT and NTRK-like protein 3 [K25834]
  SLITRK5 (121037804): SLIT and NTRK-like protein 5 [K25836]
  SLITRK6 (121037806): SLIT and NTRK-like protein 6 [K25837]
  KIRREL2 (121011537): Kirrel/Neph family protein [K25874]
  KIRREL1 (121015556): Kirrel/Neph family protein [K25874]
  KIRREL3 (121035619): Kirrel/Neph family protein [K25874]
  PPFIA3 (121018759): liprin-alpha-3 isoform X1 [K26226]
  PPFIA4 (121021665): liprin-alpha-4 isoform X1 [K26226]
  PPFIA1 (121023864): liprin-alpha-1 isoform X1 [K26226]
  PPFIA2 (121040686): liprin-alpha-2 isoform X1 [K26226]
  JAML (121035459): junctional adhesion molecule-like [K28137]
  PALS2 (121028612): MAGUK p55 subfamily member 6 [K28619]
  LRRTM4 (121019195): leucine-rich repeat transmembrane neuronal protein 4 isoform X1 [K28622]
